Organism: Zea mays Oh7B
Source: MaizeGDB_E2P2_Oh7B E2P2 pathway table (computationally predicted pathway/genome database)
The source copy stores no step order; order and directions below are inferred from shared metabolites.

Reactions in order:
1. a 1-acyl,2-oleoyl-sn-glycerol + CDP-choline => a 1-acyl-2-oleoyl-sn-glycero-3-phosphocholine + CMP + H+ (EC 2.7.8.2)
   enzyme: diacylglycerol cholinephosphotransferase, encoded by Zm00038ab234640, Zm00038ab282950, Zm00038ab285050, Zm00038ab343620, Zm00038ab403250
2. ricinoleoyl-CoA + a 1-acyl-2-lyso-sn-glycero-3-phosphocholine <=> a 1-acyl-2-ricinoleoyl-sn-glycero-3-phosphocholine + coenzyme A (EC 2.3.1.23)
   enzyme: 1-acylglycerophosphocholine O-acyltransferase, encoded by Zm00038ab255340, Zm00038ab371980, Zm00038ab443630

Genes (8): Zm00038ab234640, Zm00038ab282950, Zm00038ab285050, Zm00038ab343620, Zm00038ab403250, Zm00038ab255340, Zm00038ab371980, Zm00038ab443630

This is the pathway ricinoleate biosynthesis

Identifier: PWY-7618
Pathway class: Hydroxylated Fatty Acid Biosynthesis; Unsaturated Fatty Acid Biosynthesis
Linked pathways: oleoyl-CoA -> oleate biosynthesis I (plants)
Evidence in the reference record: experimental
References: PMID 7624314

Summary (from the reference record of this pathway):
General Background Plants contain significant amounts of hydroxy fatty acids in their sphingolipids. Ricinoleate occurs throughout the plant kingdom and is common in some species in particular. Castor oil extracted from Ricinus communis contains almost 90% ricinoleate. Ricinoleate is produced in large scale and used to produce sebacate, which is used in the production of some types of nylon and for production of high temperature greases for jet engines. About This Pathway The seeds of Arabidopsis [PMID 11171267] and Ricinus [PMID 16661734] accumulate the hydroxylated fatty acid ricinoleate. The key enzyme in ricinoleate biosynthesis is EC 1.14.18.4, phosphatidylcholine 12-monooxygenase [PMID 9680976]. The enzyme was originally characterized from Ricinus communis (castor bean). It is only expressed in developing seeds [PMID 17672910, 22319559] and s very similar to membrane-bound desaturases [PMID 7624314]. The in vivo substrate for the enzyme is 1-acyl-2-oleoyl-sn-glycero-3-phosphocholine [PMID 8784737]. Although enzymes that liberate free fatty acids from their lipid and CoA derivatives exist in the cell, free fatty acids are considered toxic and therefore are very rare inside the cell (Ed Cahoon 2013, personal communication).
